Organism: Yarrowia lipolytica CLIB122. Proteins placed by automatic annotation (unreviewed entries).

Sub-pathway: (S)-tetrahydrodipicolinate from L-aspartate
Step 2 of 4: aspartate-semialdehyde dehydrogenase (EC 1.2.1.11). Genes: YALI0_D13596g (Q6C968)
  L-aspartate 4-semialdehyde + phosphate + NADP(+) = 4-phospho-L-aspartate + NADPH + H(+) [RHEA:24284]

Pathway: L-lysine biosynthesis via DAP pathway (amino-acid biosynthesis) in Yarrowia lipolytica CLIB122.
